Alpha-ribazole biosynthesis in Nocardia nova

Class: Nucleoside biosynthesis. Proteins placed by automatic annotation (unreviewed entries).

Sub-pathway: alpha-ribazole from 5,6-dimethylbenzimidazole
Step 1 of 2: nicotinate-nucleotide--dimethylbenzimidazole phosphoribosyltransferase (EC 2.4.2.21). Genes: cobT (C5F51_12660, A0A2S6A8C8)
  5,6-dimethylbenzimidazole + nicotinate beta-D-ribonucleotide = alpha-ribazole 5'-phosphate + nicotinate + H(+) [RHEA:11196]
